MapMan bin: Protein biosynthesis > translation elongation > eEF2 mRNA-translocation factor activity > regulatory eEF2 diphthamide-modification > diphthine amidation accessory protein (DPH7)
Species: Miscanthus sinensis
Database: MapMan bin assignment (PLAZA 5.0)
Identifier: 17.5.2.2.7
Parent bin: Protein biosynthesis > translation elongation > eEF2 mRNA-translocation factor activity > regulatory eEF2 diphthamide-modification

Genes assigned to this bin (2):
- Misin11G136400
- Misin12G142800
